Dimethylallyl diphosphate biosynthesis in Fusarium napiforme

Class: Isoprenoid biosynthesis. Proteins placed by automatic annotation (unreviewed entries).

Sub-pathway: dimethylallyl diphosphate from isopentenyl diphosphate
Step 1 of 1: isopentenyl-diphosphate Delta-isomerase (EC 5.3.3.2). Genes: FNAPI_10380 (A0A8H5IQJ4)
  isopentenyl diphosphate = dimethylallyl diphosphate [RHEA:23284]
